A KEGG organism pathway
Organism: Methylobacter sp. S3L5C (Prokaryotes > Bacteria > other Gammaproteobacteria > Methylobacter)
Derived from the reference map by orthology, which does not show that the pathway is active here.

## Reaction sequence 1 (genes listed for only part of it)
1) D-Glyceraldehyde 3-phosphate + Pyruvate <=> 1-Deoxy-D-xylulose 5-phosphate. Pyruvate + D-Glyceraldehyde 3-phosphate <=> 1-Deoxy-D-xylulose 5-phosphate + CO2 (R05636, EC 2.2.1.7). Catalysed by 1-deoxy-D-xylulose-5-phosphate synthase: dxs (KKZ03_12930), dxs (KKZ03_12985).
2) 1-Deoxy-D-xylulose 5-phosphate => 2-C-Methyl-D-erythritol 4-phosphate. 2-C-Methyl-D-erythritol 4-phosphate + NADP+ <=> 1-Deoxy-D-xylulose 5-phosphate + NADPH + H+ (R05688, EC 1.1.1.267). Catalysed by 1-deoxy-D-xylulose-5-phosphate reductoisomerase: ispC (KKZ03_00450).
3) 2-C-Methyl-D-erythritol 4-phosphate => 4-(Cytidine 5'-diphospho)-2-C-methyl-D-erythritol. 2-C-Methyl-D-erythritol 4-phosphate + CTP <=> 4-(Cytidine 5'-diphospho)-2-C-methyl-D-erythritol + Diphosphate (R05633, EC 2.7.7.60). Catalysed by 2-C-methyl-D-erythritol 4-phosphate cytidylyltransferase: ispD (KKZ03_03540).
4) 4-(Cytidine 5'-diphospho)-2-C-methyl-D-erythritol => 2-Phospho-4-(cytidine 5'-diphospho)-2-C-methyl-D-erythritol. 4-(Cytidine 5'-diphospho)-2-C-methyl-D-erythritol + ATP <=> 2-Phospho-4-(cytidine 5'-diphospho)-2-C-methyl-D-erythritol + ADP (R05634, EC 2.7.1.148). Catalysed by 4-diphosphocytidyl-2-C-methyl-D-erythritol kinase: ispE (KKZ03_03225).
5) 2-Phospho-4-(cytidine 5'-diphospho)-2-C-methyl-D-erythritol => 2-C-Methyl-D-erythritol 2,4-cyclodiphosphate. 2-Phospho-4-(cytidine 5'-diphospho)-2-C-methyl-D-erythritol <=> 2-C-Methyl-D-erythritol 2,4-cyclodiphosphate + CMP (R05637, EC 4.6.1.12). Catalysed by 2-C-methyl-D-erythritol 2,4-cyclodiphosphate synthase: ispF (KKZ03_03535).
6) 2-C-Methyl-D-erythritol 2,4-cyclodiphosphate => 1-Hydroxy-2-methyl-2-butenyl 4-diphosphate. 2-C-Methyl-D-erythritol 2,4-cyclodiphosphate + 2 Reduced ferredoxin <=> 1-Hydroxy-2-methyl-2-butenyl 4-diphosphate + H2O + 2 Oxidized ferredoxin (R08689, EC 1.17.7.1). Catalysed by (E)-4-hydroxy-3-methylbut-2-enyl-diphosphate synthase: ispG (KKZ03_10215), ispG (KKZ03_12095). Alternatively: 1-Hydroxy-2-methyl-2-butenyl 4-diphosphate + H2O + Oxidized flavodoxin <=> 2-C-Methyl-D-erythritol 2,4-cyclodiphosphate + Reduced flavodoxin (R10859, EC 1.17.7.3). Catalysed by (E)-4-hydroxy-3-methylbut-2-enyl-diphosphate synthase: ispG.
7) 1-Hydroxy-2-methyl-2-butenyl 4-diphosphate => Isopentenyl diphosphate. 1-Hydroxy-2-methyl-2-butenyl 4-diphosphate + 2 Reduced ferredoxin + 2 H+ <=> Isopentenyl diphosphate + 2 Oxidized ferredoxin + H2O (R05884, EC 1.17.7.4). Catalysed by 4-hydroxy-3-methylbut-2-en-1-yl diphosphate reductase: ispH (KKZ03_17675).
8) Isopentenyl diphosphate <=> Dimethylallyl diphosphate. Reaction R01123. No gene is listed for this step.

## Reaction sequence 2
1) Dimethylallyl diphosphate + Isopentenyl diphosphate => Geranyl diphosphate. Dimethylallyl diphosphate + Isopentenyl diphosphate <=> Diphosphate + Geranyl diphosphate (R01658, EC 2.5.1.1). Catalysed by geranylgeranyl diphosphate synthase, type II: ispA (KKZ03_12925).
2) Geranyl diphosphate + Isopentenyl diphosphate => trans,trans-Farnesyl diphosphate. Geranyl diphosphate + Isopentenyl diphosphate <=> Diphosphate + trans,trans-Farnesyl diphosphate (R02003, EC 2.5.1.10). Catalysed by geranylgeranyl diphosphate synthase, type II: ispA.
3) trans,trans-Farnesyl diphosphate + Isopentenyl diphosphate => Geranylgeranyl diphosphate. trans,trans-Farnesyl diphosphate + Isopentenyl diphosphate <=> Diphosphate + Geranylgeranyl diphosphate (R02061, EC 2.5.1.29). Catalysed by geranylgeranyl diphosphate synthase, type II: ispA.

## Further reactions
trans-Anhydromevalonate 5-phosphate => Isopentenyl phosphate. trans-Anhydromevalonate 5-phosphate <=> Isopentenyl phosphate + CO2 (R12895, EC 4.1.1.126). Catalysed by flavin prenyltransferase: KKZ03_02620.
1-Hydroxy-2-methyl-2-butenyl 4-diphosphate => Dimethylallyl diphosphate. Dimethylallyl diphosphate + 2 Oxidized ferredoxin + H2O <=> 1-Hydroxy-2-methyl-2-butenyl 4-diphosphate + 2 Reduced ferredoxin + 2 H+ (R08210, EC 1.17.7.4). Catalysed by 4-hydroxy-3-methylbut-2-en-1-yl diphosphate reductase: ispH.
trans,trans-Farnesyl diphosphate => di-trans,poly-cis-Undecaprenyl diphosphate. trans,trans-Farnesyl diphosphate + 8 Isopentenyl diphosphate <=> di-trans,poly-cis-Undecaprenyl diphosphate + 8 Diphosphate (R06447, EC 2.5.1.31). Catalysed by undecaprenyl diphosphate synthase: KKZ03_00460.
trans,trans-Farnesyl diphosphate => all-trans-Octaprenyl diphosphate. trans,trans-Farnesyl diphosphate + 5 Isopentenyl diphosphate <=> all-trans-Octaprenyl diphosphate + 5 Diphosphate (R09248, EC 2.5.1.90). Catalysed by octaprenyl-diphosphate synthase: ispB (KKZ03_02015).
S-Farnesyl protein => Protein C-terminal S-farnesyl-L-cysteine. S-Farnesyl protein + H2O <=> Protein C-terminal S-farnesyl-L-cysteine + Peptide (R09845, EC 3.4.24.84). Catalysed by STE24 endopeptidase: KKZ03_15590.

## Compounds on the reference map, across all species
Pyruvate; Acetyl-CoA; D-Glyceraldehyde 3-phosphate; Isopentenyl diphosphate; Dimethylallyl diphosphate; Acetoacetyl-CoA; Geranyl diphosphate; Geranylgeranyl diphosphate; (S)-3-Hydroxy-3-methylglutaryl-CoA; (R)-Mevalonate; trans,trans-Farnesyl diphosphate; (R)-5-Phosphomevalonate; (2E,6E)-Farnesol; (R)-5-Diphosphomevalonate; all-trans-Hexaprenyl diphosphate; cis-1,4-Polyisoprene; 2-trans,6-trans-Farnesal; all-trans-Nonaprenyl diphosphate; all-trans-Octaprenyl diphosphate; all-trans-Heptaprenyl diphosphate; all-trans-Pentaprenyl diphosphate; Protein C-terminal S-farnesyl-L-cysteine; di-trans,poly-cis-Undecaprenyl diphosphate; Protein C-terminal S-farnesyl-L-cysteine methyl ester; Phytyl diphosphate; ditrans,polycis-Polyprenyl diphosphate; Polyprenol; 2-C-Methyl-D-erythritol 4-phosphate; 4-(Cytidine 5'-diphospho)-2-C-methyl-D-erythritol; 2-Phospho-4-(cytidine 5'-diphospho)-2-C-methyl-D-erythritol; 1-Deoxy-D-xylulose 5-phosphate; 2-C-Methyl-D-erythritol 2,4-cyclodiphosphate; 1-Hydroxy-2-methyl-2-butenyl 4-diphosphate; Isoprene; 2-cis,6-trans-Farnesyl diphosphate; all-trans-Decaprenyl diphosphate; trans,octacis-Decaprenyl diphosphate; Farnesylcysteine; 2-cis,6-cis-Farnesyl diphosphate; tritrans,heptacis-Undecaprenyl diphosphate; trans,polycis-Polyprenyl diphosphate; S-Farnesyl protein; trans,trans-Farnesyl phosphate; Isopentenyl phosphate; (R)-Mevalonate 3-phosphate; (R)-Mevalonate 3,5-bisphosphate; trans-Anhydromevalonate 5-phosphate

This pathway is Terpenoid backbone biosynthesis - Methylobacter sp. S3L5C.
KEGG pathway mesl00900
Class: Metabolism > Metabolism of terpenoids and polyketides

Terpenoids, also known as isoprenoids, are a large class of natural products consisting of isoprene (C5) units. There are two biosynthetic pathways, the mevalonate pathway and the non-mevalonate pathway or the MEP/DOXP pathway, for the terpenoid building blocks: isopentenyl diphosphate (IPP) and dimethylallyl diphosphate (DMAPP). The action of prenyltransferases then generates higher-order building blocks: geranyl diphosphate (GPP), farsenyl diphosphate (FPP), and geranylgeranyl diphosphate (GGPP), which are the precursors of monoterpenoids (C10), sesquiterpenoids (C15), and diterpenoids (C20), respectively. Condensation of these building blocks gives rise to the precursors of sterols (C30) and carotenoids (C40). The MEP/DOXP pathway is absent in higher animals and fungi, but in green plants the MEP/DOXP and mevalonate pathways co-exist in separate cellular compartments. The MEP/DOXP pathway, operating in the plastids, is responsible for the formation of essential oil monoterpenes and linalyl acetate, some sesquiterpenes, diterpenes, and carotenoids and phytol. The mevalonate pathway, operating in the cytosol, gives rise to triterpenes, sterols, and most sesquiterpenes.

## Related pathways
Glycolysis / Gluconeogenesis; Steroid biosynthesis; Ubiquinone and other terpenoid-quinone biosynthesis; Cysteine and methionine metabolism; Carotenoid biosynthesis; Sesquiterpenoid and triterpenoid biosynthesis
